Ubiquinone biosynthesis in Anopheles culicifacies

Class: Cofactor biosynthesis. Proteins placed by automatic annotation (unreviewed entries).

Member: 3-demethylubiquinol 3-O-methyltransferase (EC 2.1.1.64); polyprenyldihydroxybenzoate methyltransferase (EC 2.1.1.114). Genes: coq3 (A0A182MIA3)
  a 3-demethylubiquinol + S-adenosyl-L-methionine = a ubiquinol + S-adenosyl-L-homocysteine + H(+) [RHEA:44380]
  a 3-demethylubiquinone + S-adenosyl-L-methionine = a ubiquinone + S-adenosyl-L-homocysteine [RHEA:81215]
  a 3,4-dihydroxy-5-(all-trans-polyprenyl)benzoate + S-adenosyl-L-methionine = a 4-hydroxy-3-methoxy-5-(all-trans-polyprenyl)benzoate + S-adenosyl-L-homocysteine + H(+) [RHEA:44452]
Member: 3-demethoxyubiquinol 3-hydroxylase (EC 1.14.99.60). Genes: coq7 (A0A182M5J4)
  a 5-methoxy-2-methyl-3-(all-trans-polyprenyl)benzene-1,4-diol + AH2 + O2 = a 3-demethylubiquinol + A + H2O [RHEA:50908]
Member: 4-hydroxy-3-methoxy-5-polyprenylbenzoate decarboxylase (EC 4.1.1.130). Genes: ACUA016942 (A0A182MFD2)
  a 4-hydroxy-3-methoxy-5-(all-trans-polyprenyl)benzoate + H(+) = a 2-methoxy-6-(all-trans-polyprenyl)phenol + CO2 [RHEA:81179]
Other members. Genes: ACUA009281 (A0A182M4I1)
